Organism: Hymenobacter psychrophilus. Proteins placed by automatic annotation (unreviewed entries).

Member: 3-hydroxyacyl-CoA dehydrogenase (EC 1.1.1.35). Genes: SAMN04488069_11384 (A0A1H3MNL4)
  a (3S)-3-hydroxyacyl-CoA + NAD(+) = a 3-oxoacyl-CoA + NADH + H(+) [RHEA:22432]

Pathway: fatty acid beta-oxidation (lipid metabolism) in Hymenobacter psychrophilus.
